One carbon pool by folate - Sporomusa ovata
KEGG pathway sova00670
Organism: Sporomusa ovata (Prokaryotes > Bacteria > other Bacillota > Sporomusa)
Derived from the reference map by orthology, which does not show that the pathway is active here.
Only part of this genome's gene assignments is listed here.
Class: Metabolism > Metabolism of cofactors and vitamins

## C1-unit interconversion, prokaryotes (module M00140, complete in this genome)
(1) Tetrahydrofolate <=> 5,10-Methylenetetrahydrofolate. 5,10-Methylenetetrahydrofolate + Glycine + H2O <=> Tetrahydrofolate + L-Serine (R00945, EC 2.1.2.1). Catalysed by glycine hydroxymethyltransferase: glyA (SOV_41600).
(2) 5,10-Methylenetetrahydrofolate <=> 5,10-Methenyltetrahydrofolate. 5,10-Methylenetetrahydrofolate + NADP+ <=> 5,10-Methenyltetrahydrofolate + NADPH (R01220, EC 1.5.1.5). Catalysed by methylenetetrahydrofolate dehydrogenase (NADP+) / methenyltetrahydrofolate cyclohydrolase: folD (SOV_14200).
(3) 5,10-Methenyltetrahydrofolate <=> 10-Formyltetrahydrofolate. 5,10-Methenyltetrahydrofolate + H2O <=> 10-Formyltetrahydrofolate + H+ (R01655, EC 3.5.4.9). Catalysed by methylenetetrahydrofolate dehydrogenase (NADP+) / methenyltetrahydrofolate cyclohydrolase: folD; methenyltetrahydrofolate cyclohydrolase: fchA_1 (SOV_02420), fchA_2 (SOV_14190), SOV_35320, fchA_3 (SOV_45850).
(4) 10-Formyltetrahydrofolate <=> Tetrahydrofolate. Tetrahydrofolate + Formate + ATP <=> ADP + Orthophosphate + 10-Formyltetrahydrofolate (R00943, EC 6.3.4.3). Catalysed by formate--tetrahydrofolate ligase: fhs_1 (SOV_14230), fhs_2 (SOV_36550).

## Methionine degradation (module M00035, partly present)
(1) L-Methionine => S-Adenosyl-L-methionine. Orthophosphate + Diphosphate + S-Adenosyl-L-methionine <=> ATP + L-Methionine + H2O (R00177, EC 2.5.1.6). Catalysed by S-adenosylmethionine synthetase: metK (SOV_26930).
(2) S-Adenosyl-L-methionine => S-Adenosyl-L-homocysteine. S-Adenosyl-L-methionine + DNA cytosine <=> S-Adenosyl-L-homocysteine + 5-Methylcytosine in DNA (R04858, EC 2.1.1.37). Catalysed by DNA (cytosine-5)-methyltransferase 1: ydiP (SOV_22700), SOV_51170.
(3) S-Adenosyl-L-homocysteine => L-Homocysteine. S-Adenosyl-L-homocysteine + H2O <=> Adenosine + L-Homocysteine (R00192, EC 3.13.2.1). Catalysed by adenosylhomocysteinase: ahcY (SOV_26300).
(4) L-Serine + L-Homocysteine => L-Cystathionine. Reaction R01290.

## Further reactions
* 5-Methyltetrahydrofolate <=> Tetrahydrofolate. 5-Methyltetrahydrofolate + L-Homocysteine <=> Tetrahydrofolate + L-Methionine (R00946, EC 2.1.1.13). Catalysed by 5-methyltetrahydrofolate--homocysteine methyltransferase: acsE_1 (SOV_13230), metH_9 (SOV_36510), acsE_4 (SOV_37820), acsE_5 (SOV_46820), acsE_6 (SOV_48350), metH_17 (SOV_53120).
* Tetrahydrofolate <=> 5-Methyltetrahydrofolate. 5-Methyltetrahydrofolate + Co(I) corrinoid protein + H+ <=> Methyl-Co(III) corrinoid protein + Tetrahydrofolate (R02289, EC 2.1.1.378). Catalysed by [methyl-Co(III) glycine betaine-specific corrinoid protein]---tetrahydrofolate methyltransferase: SOV_47260.
* Tetrahydrofolate <=> 5,10-Methylenetetrahydrofolate. [Protein]-S8-aminomethyldihydrolipoyllysine + Tetrahydrofolate <=> Dihydrolipoylprotein + 5,10-Methylenetetrahydrofolate + Ammonia (R04125, EC 2.1.2.10). Catalysed by glycine cleavage system T protein (aminomethyltransferase): gcvT_2 (SOV_32260).
* 5,10-Methylenetetrahydrofolate <=> Tetrahydrofolate. 5,10-Methylenetetrahydrofolate + dUMP + NADPH + H+ <=> Tetrahydrofolate + dTMP + NADP+ (R06613, EC 2.1.1.148). Catalysed by thymidylate synthase (FAD): thyX (SOV_03690).
* 5,10-Methylenetetrahydrofolate => 5-Methyltetrahydrofolate. 5-Methyltetrahydrofolate + NAD+ <=> 5,10-Methylenetetrahydrofolate + NADH + H+ (R07168, EC 1.5.1.54). Catalysed by methylenetetrahydrofolate reductase (NADH): yitJ_1 (SOV_06700), metF (SOV_13000), yitJ_2 (SOV_14360).
* 5,10-Methenyltetrahydrofolate => Folinic acid. Folinic acid <=> 5,10-Methenyltetrahydrofolate + H2O (R02300, EC 2.1.2.10). Catalysed by glycine cleavage system T protein (aminomethyltransferase): gcvT_2.
* Folinic acid => 5,10-Methenyltetrahydrofolate. ATP + Folinic acid + H+ <=> ADP + Orthophosphate + 5,10-Methenyltetrahydrofolate (R02301, EC 6.3.3.2). Catalysed by glutamate formiminotransferase / 5-formyltetrahydrofolate cyclo-ligase: SOV_02410; 5-formyltetrahydrofolate cyclo-ligase: SOV_21270.
* 5-Formiminotetrahydrofolate <=> Tetrahydrofolate. 5-Formiminotetrahydrofolate + L-Glutamate <=> Tetrahydrofolate + N-Formimino-L-glutamate (R02287, EC 2.1.2.5). Catalysed by glutamate formiminotransferase / 5-formyltetrahydrofolate cyclo-ligase: SOV_02410.
* 5,10-Methenyltetrahydrofolate => Tetrahydrofolate. 5'-Phosphoribosylglycinamide + 5,10-Methenyltetrahydrofolate + H2O <=> 5'-Phosphoribosyl-N-formylglycinamide + Tetrahydrofolate (R04326, EC 2.1.2.2). Catalysed by phosphoribosylglycinamide formyltransferase 1: purN (SOV_11190).
* Folinic acid => Tetrahydrofolate. Folinic acid + L-Glutamate <=> Tetrahydrofolate + N-Formyl-L-glutamate (R03189, EC 2.1.2.5). Catalysed by glutamate formiminotransferase / 5-formyltetrahydrofolate cyclo-ligase: SOV_02410.
* 10-Formyltetrahydrofolate <=> Tetrahydrofolate. 10-Formyltetrahydrofolate + 5'-Phosphoribosylglycinamide <=> Tetrahydrofolate + 5'-Phosphoribosyl-N-formylglycinamide (R04325, EC 2.1.2.2). Catalysed by phosphoribosylglycinamide formyltransferase 1: purN.
* 10-Formyltetrahydrofolate <=> Tetrahydrofolate. 10-Formyltetrahydrofolate + 1-(5'-Phosphoribosyl)-5-amino-4-imidazolecarboxamide <=> Tetrahydrofolate + 1-(5'-Phosphoribosyl)-5-formamido-4-imidazolecarboxamide (R04560, EC 2.1.2.3). Catalysed by phosphoribosylaminoimidazolecarboxamide formyltransferase / IMP cyclohydrolase: purH_1 (SOV_11200), purH_2 (SOV_27610).

## Other genes on the map
* gcvPA_1 (SOV_12490): (GenBank) putative glycine dehydrogenase (decarboxylating) subunit 1 [K00282; EC 1.4.4.2]
* gcvPA_2 (SOV_32230): (GenBank) putative glycine dehydrogenase (decarboxylating) subunit 1 [K00282; EC 1.4.4.2]
* gcvPB_1 (SOV_12500): (GenBank) putative glycine dehydrogenase (decarboxylating) subunit 2 [K00283; EC 1.4.4.2]
* gcvPB_2 (SOV_32220): (GenBank) putative glycine dehydrogenase (decarboxylating) subunit 2 [K00283; EC 1.4.4.2]
* lpd (SOV_12540): (GenBank) Dihydrolipoyl dehydrogenase [K00382; EC 1.8.1.4]
* pdhD (SOV_32210): (GenBank) Dihydrolipoyl dehydrogenase [K00382; EC 1.8.1.4]
* gcvH_1 (SOV_12480): glycine cleavage system H protein [K02437]
* gcvH_2 (SOV_28460): glycine cleavage system H protein [K02437]
* gcvH_3 (SOV_28490): glycine cleavage system H protein [K02437]
* gcvH_4 (SOV_32240): glycine cleavage system H protein [K02437]

## Modules complete in this genome
* C1-unit interconversion, prokaryotes (M00140)
* Glycine cleavage system (M00621)
